Molybdopterin biosynthesis in Sphingomonas montanisoli

Class: Cofactor biosynthesis. Proteins placed by automatic annotation (unreviewed entries).

Member: molybdopterin synthase (EC 2.8.1.12). Genes: FYJ91_00435 (A0A5D9CEY9)
  2 [molybdopterin-synthase sulfur-carrier protein]-C-terminal-Gly-aminoethanethioate + cyclic pyranopterin phosphate + H2O = molybdopterin + 2 [molybdopterin-synthase sulfur-carrier protein]-C-terminal Gly-Gly + 2 H(+) [RHEA:26333]
Member: molybdopterin molybdotransferase (EC 2.10.1.1). Genes: FYJ91_14385 (A0A5D9C391), FYJ91_09995 (A0A5D9C9Y6)
  adenylyl-molybdopterin + molybdate = Mo-molybdopterin + AMP + H(+) [RHEA:35047]
Member: GTP 3',8-cyclase (EC 4.1.99.22). Genes: moaA (FYJ91_16670, A0A5D9C0V1)
  GTP + AH2 + S-adenosyl-L-methionine = (8S)-3',8-cyclo-7,8-dihydroguanosine 5'-triphosphate + 5'-deoxyadenosine + L-methionine + A + H(+) [RHEA:49576]
Member: cyclic pyranopterin monophosphate synthase (EC 4.6.1.17). Genes: moaC (FYJ91_14380, A0A5D9C2Q2)
  (8S)-3',8-cyclo-7,8-dihydroguanosine 5'-triphosphate = cyclic pyranopterin phosphate + diphosphate [RHEA:49580]
Other members. Genes: moaB (FYJ91_03065, A0A5D9CG44)
